Organism: Aspergillus sclerotioniger CBS 115572. Proteins placed by automatic annotation (unreviewed entries).

Sub-pathway: 2-oxobutanoate from L-threonine
Step 1 of 1: threonine ammonia-lyase (EC 4.3.1.19). Genes: BO94DRAFT_511255 (A0A317X5H9)
  L-threonine = 2-oxobutanoate + NH4(+) [RHEA:22108]

Sub-pathway: L-isoleucine from 2-oxobutanoate
Step 1 of 4: acetolactate synthase (EC 2.2.1.6). Genes: BO94DRAFT_579512 (A0A317V2R9), BO94DRAFT_556313 (A0A317WMT1)
  2 pyruvate + H(+) = (2S)-2-acetolactate + CO2 [RHEA:25249]
Step 2 of 4: ketol-acid reductoisomerase (NADP(+)) (EC 1.1.1.86); ketol-acid reductoisomerase [NAD(P)(+)] (EC 1.1.1.383). Genes: BO94DRAFT_517789 (A0A317WJC1)
  (2R)-2,3-dihydroxy-3-methylbutanoate + NADP(+) = (2S)-2-acetolactate + NADPH + H(+) [RHEA:22068]
  (2R,3R)-2,3-dihydroxy-3-methylpentanoate + NADP(+) = (S)-2-ethyl-2-hydroxy-3-oxobutanoate + NADPH + H(+) [RHEA:13493]
Step 3 of 4: dihydroxy-acid dehydratase (EC 4.2.1.9). Genes: BO94DRAFT_533544 (A0A317X4C0), BO94DRAFT_506432 (A0A317XAQ1)
  (2R)-2,3-dihydroxy-3-methylbutanoate = 3-methyl-2-oxobutanoate + H2O [RHEA:24809]
  (2R,3R)-2,3-dihydroxy-3-methylpentanoate = (S)-3-methyl-2-oxopentanoate + H2O [RHEA:27694]
Step 3 of 4: dihydroxy-acid dehydratase (EC 4.2.1.9). Genes: BO94DRAFT_563532 (A0A317X620)
  (2R,3R)-2,3-dihydroxy-3-methylpentanoate = (S)-3-methyl-2-oxopentanoate + H2O [RHEA:27694]
  (2R)-2,3-dihydroxy-3-methylbutanoate = 3-methyl-2-oxobutanoate + H2O [RHEA:24809]

Not placed at a step:
Other members. Genes: BO94DRAFT_532624 (A0A317X509)

Pathway: L-isoleucine biosynthesis (amino-acid biosynthesis) in Aspergillus sclerotioniger CBS 115572.
